One subsystem of KBase model GCF_000025665.1, a genome-scale metabolic model of Aciduliprofundum boonei T469: 3 reactions.
The model file names no subsystems; reactions are grouped by the subsystem or pathway that their identifiers have in BiGG, VMH, KEGG or MetaCyc, so a group may be only a fragment of its pathway.

1. fatty-acid-CoA thioesterase (hexadecenoate)
   H2O + Hexadecenoyl-CoA → CoA + 2 H+ + hexadecenoate  (cytosol)

2. fatty-acid-CoA thioesterase (octadecenoate)
   H2O + Octadecenoyl-CoA → CoA + 2 H+ + octadecenoate  (cytosol)

3. fatty-acyl-ACP hydrolase, EC 3.1.2.14
   ACP + tetradecenoate → H2O + Tetradecenoyl-ACP  (cytosol)

Subsystem: Cell Envelope Biosynthesis